Organism: Formosa sediminum PS13, genome GCF_007197735.1 (Bacteroidota); 8 of 12 orthologous groups of one pathway present.

- AtpA, FoF1-type ATP synthase, alpha subunit (COG0056; EC 7.1.2.2): FNB79_RS03735 (WP_143380029.1, 526 aa)
  ATP + H2O + 4 H(+)(in) = ADP + phosphate + 5 H(+)(out)
- AtpD, FoF1-type ATP synthase, beta subunit (COG0055; EC 7.1.2.2): FNB79_RS05200 (WP_143380300.1, 502 aa)
  ATP + H2O + 4 H(+)(in) = ADP + phosphate + 5 H(+)(out)
- AtpG, FoF1-type ATP synthase, gamma subunit (COG0224; EC 7.1.2.2): FNB79_RS03730 (WP_143380028.1, 286 aa)
  ATP + H2O + 4 H(+)(in) = ADP + phosphate + 5 H(+)(out)
- AtpH, FoF1-type ATP synthase, delta subunit (COG0712; EC 7.1.2.2): FNB79_RS03740 (WP_143380030.1, 178 aa)
  ATP + H2O + 4 H(+)(in) = ADP + phosphate + 5 H(+)(out)
- AtpC, FoF1-type ATP synthase, epsilon subunit (COG0355; EC 7.1.2.2): FNB79_RS05195 (WP_143380299.1, 97 aa)
  ATP + H2O + 4 H(+)(in) = ADP + phosphate + 5 H(+)(out)
- AtpB, FoF1-type ATP synthase, membrane subunit a (COG0356; EC 7.1.2.2): FNB79_RS03755 (WP_143380032.1, 377 aa)
  ATP + H2O + 4 H(+)(in) = ADP + phosphate + 5 H(+)(out)
- AtpF, FoF1-type ATP synthase, membrane subunit b or b' (COG0711; EC 7.1.2.2): FNB79_RS03745 (WP_143380031.1, 166 aa)
  ATP + H2O + 4 H(+)(in) = ADP + phosphate + 5 H(+)(out)
- AtpE, FoF1-type ATP synthase, membrane subunit c/Archaeal/vacuolar-type H+-ATPase, subunit K (COG0636; EC 7.1.2.2): FNB79_RS03750 (WP_057782517.1, 62 aa)
  ATP + H2O + 4 H(+)(in) = ADP + phosphate + 5 H(+)(out)
Not found in this genome: AtpI (COG3312), AtpZ (COG5336), Atp1 (COG5756), AtpR (COG5757)

Pathway or system: FoF1-type ATP synthase.
